# Exopolysaccharide biosynthesis - Corynebacterium uterequi
KEGG pathway cut00543
Organism: Corynebacterium uterequi (Prokaryotes > Bacteria > Actinomycetota > Corynebacterium)
Projected from a reference pathway through KEGG orthologs, so not all of it need apply to this organism.
Class: Metabolism > Glycan biosynthesis and metabolism

Genes:
- wecA (CUTER_04435): Decaprenyl-phosphate N-acetylglucosaminephosphotransferase [K02851; EC 2.7.8.33, 2.7.8.35]
- CUTER_09120: serine O-acetyltransferase [K00640; EC 2.3.1.30]
